Fatty acid activation in Sedimenticola selenatireducens DSM 17993
Subsystem of EMBL GEMs Sedimenticola selenatireducens DSM 17993, a genome-scale metabolic model of Sedimenticola selenatireducens DSM 17993. It holds 3 reactions and 2 genes.
The model file names no subsystems; reactions are grouped by the subsystem or pathway that their identifiers have in BiGG, VMH, KEGG or MetaCyc, so a group may be only a fragment of its pathway.

1. Fatty acid  CoA ligase  hexadecanoate, EC 6.2.1.3
   ATP + Coenzyme A + Hexadecanoate (n-C16:0) => AMP + Palmitoyl-CoA (n-C16:0CoA) + Diphosphate  (cytosol)
   Genes: WP_029133619.1 or WP_029135116.1

2. Fatty acid  CoA ligase  hexadecenoate
   ATP + Coenzyme A + Hexadecenoate (n-C16:1) => AMP + Hexadecenoyl-CoA (n-C16:1CoA) + Diphosphate  (cytosol)
   Genes: WP_029135116.1

3. Fatty acid  CoA ligase  octadecenoate
   ATP + Coenzyme A + Octadecenoate (n-C18:1) => AMP + Octadecenoyl-CoA (n-C18:1CoA) + Diphosphate  (cytosol)
   Genes: WP_029135116.1

Genes: WP_029133619.1, WP_029135116.1